L-lysine biosynthesis via AAA pathway in Talaromyces rugulosus

Class: Amino-acid biosynthesis. Proteins placed by automatic annotation (unreviewed entries).

Sub-pathway: L-alpha-aminoadipate from 2-oxoglutarate
Step 1 of 5: homocitrate synthase (EC 2.3.3.14). Genes: TRUGW13939_02747 (A0A7H8QNV2)
  acetyl-CoA + 2-oxoglutarate + H2O = (2R)-homocitrate + CoA + H(+) [RHEA:12929]
Step 3 of 5: homoaconitate hydratase (EC 4.2.1.36). Genes: TRUGW13939_08882 (A0A7H8R688)
  (2R,3S)-homoisocitrate = cis-homoaconitate + H2O [RHEA:15485]

Sub-pathway: L-lysine from L-alpha-aminoadipate (fungal route)
Step 1 of 3: L-2-aminoadipate reductase (EC 1.2.1.95); L-aminoadipate-semialdehyde dehydrogenase (EC 1.2.1.31). Genes: TRUGW13939_04324 (A0A7H8QTV0)
  (S)-2-amino-6-oxohexanoate + AMP + diphosphate + NADP(+) = L-2-aminoadipate + NADPH + ATP + H(+) [RHEA:46936]
  (S)-2-amino-6-oxohexanoate + NADP(+) + H2O = L-2-aminoadipate + NADPH + 2 H(+) [RHEA:12304]
  (S)-2-amino-6-oxohexanoate + NAD(+) + H2O = L-2-aminoadipate + NADH + 2 H(+) [RHEA:12308]
Step 3 of 3: saccharopine dehydrogenase (NAD(+), L-lysine-forming) (EC 1.5.1.7). Genes: TRUGW13939_04035 (A0A7H8QSG7)
  L-saccharopine + NAD(+) + H2O = L-lysine + 2-oxoglutarate + NADH + H(+) [RHEA:12440]
